A KEGG organism pathway
Organism: Microbacterium sp. No. 7 (Prokaryotes > Bacteria > Actinomycetota > Microbacterium)
Projected from a reference pathway through KEGG orthologs, so not all of it need apply to this organism.

Reaction sequence 1:
(1) D-Fructose 6-phosphate => D-Glucosamine 6-phosphate. L-Glutamine + D-Fructose 6-phosphate <=> L-Glutamate + D-Glucosamine 6-phosphate (R00768, EC 2.6.1.16). Catalysed by glutamine---fructose-6-phosphate transaminase (isomerizing): AOA12_04010.
(2) D-Glucosamine 6-phosphate <=> alpha-D-Glucosamine 1-phosphate. alpha-D-Glucosamine 1-phosphate <=> D-Glucosamine 6-phosphate (R02060, EC 5.4.2.10). Catalysed by phosphoglucosamine mutase: AOA12_03970.
(3) alpha-D-Glucosamine 1-phosphate => N-Acetyl-alpha-D-glucosamine 1-phosphate. Acetyl-CoA + alpha-D-Glucosamine 1-phosphate <=> CoA + N-Acetyl-alpha-D-glucosamine 1-phosphate (R05332, EC 2.3.1.157). Catalysed by bifunctional UDP-N-acetylglucosamine pyrophosphorylase / glucosamine-1-phosphate N-acetyltransferase: glmU (AOA12_07790).
(4) N-Acetyl-alpha-D-glucosamine 1-phosphate => UDP-N-acetyl-alpha-D-glucosamine. UTP + N-Acetyl-alpha-D-glucosamine 1-phosphate <=> Diphosphate + UDP-N-acetyl-alpha-D-glucosamine (R00416, EC 2.7.7.23). Catalysed by bifunctional UDP-N-acetylglucosamine pyrophosphorylase / glucosamine-1-phosphate N-acetyltransferase: glmU.
(5) UDP-N-acetyl-alpha-D-glucosamine => UDP-N-acetyl-3-(1-carboxyvinyl)-D-glucosamine. Phosphoenolpyruvate + UDP-N-acetyl-alpha-D-glucosamine <=> UDP-N-acetyl-3-(1-carboxyvinyl)-D-glucosamine + Orthophosphate (R00660, EC 2.5.1.7). Catalysed by UDP-N-acetylglucosamine 1-carboxyvinyltransferase: AOA12_09380.
(6) UDP-N-acetyl-3-(1-carboxyvinyl)-D-glucosamine => UDP-N-acetylmuramate. UDP-N-acetylmuramate + NAD+ <=> UDP-N-acetyl-3-(1-carboxyvinyl)-D-glucosamine + NADH + H+ (R03191, EC 1.3.1.98). Catalysed by UDP-N-acetylmuramate dehydrogenase: AOA12_16040. Alternatively: UDP-N-acetylmuramate + NADP+ <=> UDP-N-acetyl-3-(1-carboxyvinyl)-D-glucosamine + NADPH + H+ (R03192, EC 1.3.1.98). Catalysed by UDP-N-acetylmuramate dehydrogenase: AOA12_16040.

Reaction sequence 2:
(1) alpha-D-Glucose => alpha-D-Glucose 6-phosphate. ATP + alpha-D-Glucose <=> ADP + alpha-D-Glucose 6-phosphate (R01786, EC 2.7.1.2). Catalysed by glucokinase: AOA12_18735; glucokinase: AOA12_04440. Alternatively: Polyphosphate + alpha-D-Glucose <=> Polyphosphate + alpha-D-Glucose 6-phosphate (R02189, EC 2.7.1.63). Catalysed by polyphosphate glucokinase: AOA12_11325.
(2) alpha-D-Glucose 6-phosphate <=> D-Glucose 1-phosphate. D-Glucose 1-phosphate <=> alpha-D-Glucose 6-phosphate (R00959, EC 5.4.2.2). Catalysed by phosphoglucomutase: AOA12_02975.
(3) D-Glucose 1-phosphate <=> UDP-glucose. UTP + D-Glucose 1-phosphate <=> Diphosphate + UDP-glucose (R00289, EC 2.7.7.9). Catalysed by UTP--glucose-1-phosphate uridylyltransferase: AOA12_03890, AOA12_07140.

Reaction sequence 3:
(1) D-Fructose 6-phosphate <=> D-Mannose 6-phosphate. D-Mannose 6-phosphate <=> D-Fructose 6-phosphate (R00772, EC 5.3.1.8). Catalysed by mannose-6-phosphate isomerase: AOA12_05585.
(2) D-Mannose 6-phosphate <=> D-Mannose 1-phosphate (R01818, EC 5.4.2.8). Catalysed by phosphomannomutase: AOA12_05330.
(3) D-Mannose 1-phosphate <=> GDP-mannose. GTP + D-Mannose 1-phosphate <=> Diphosphate + GDP-mannose (R00885, EC 2.7.7.13). Catalysed by mannose-1-phosphate guanylyltransferase: AOA12_05215.

Reaction sequence 4:
(1) alpha-D-Galactose => alpha-D-Galactose 1-phosphate. ATP + alpha-D-Galactose <=> ADP + alpha-D-Galactose 1-phosphate (R01092, EC 2.7.1.6). Catalysed by galactokinase: AOA12_14645.
(2) alpha-D-Galactose 1-phosphate <=> UDP-alpha-D-galactose. UDP-glucose + alpha-D-Galactose 1-phosphate <=> D-Glucose 1-phosphate + UDP-alpha-D-galactose (R00955, EC 2.7.7.12). Catalysed by UDPglucose--hexose-1-phosphate uridylyltransferase: AOA12_14650.

Reaction sequence 5:
(1) UDP-glucose <=> UDP-alpha-D-galactose (R00291, EC 5.1.3.2). Catalysed by UDP-glucose 4-epimerase: AOA12_02965, AOA12_05000.
(2) UDP-alpha-D-galactose <=> UDP-alpha-D-galactofuranose (R00505, EC 5.4.99.9). Catalysed by UDP-galactopyranose mutase: AOA12_05545.

Further reactions:
UDP-glucose => UDP-glucuronate. UDP-glucose + H2O + 2 NAD+ <=> UDP-glucuronate + 2 NADH + 2 H+ (R00286, EC 1.1.1.22). Catalysed by UDPglucose 6-dehydrogenase: AOA12_03765.
D-Glucosamine 6-phosphate => D-Fructose 6-phosphate. D-Glucosamine 6-phosphate + H2O <=> D-Fructose 6-phosphate + Ammonia (R00765, EC 3.5.99.6). Catalysed by glucosamine-6-phosphate deaminase: AOA12_04445, AOA12_18155.
UDP-N-acetyl-alpha-D-glucosamine <=> UDP-N-acetyl-D-mannosamine (R00420, EC 5.1.3.14). Catalysed by UDP-N-acetylglucosamine 2-epimerase (non-hydrolysing): AOA12_05520.
N-Acetyl-D-glucosamine 6-phosphate => D-Glucosamine 6-phosphate. N-Acetyl-D-glucosamine 6-phosphate + H2O <=> D-Glucosamine 6-phosphate + Acetate (R02059, EC 3.5.1.25). Catalysed by N-acetylglucosamine-6-phosphate deacetylase: AOA12_04490.
N-Acetyl-D-glucosamine => N-Acetyl-D-glucosamine 6-phosphate. Protein N(pi)-phospho-L-histidine + N-Acetyl-D-glucosamine <=> Protein histidine + N-Acetyl-D-glucosamine 6-phosphate (R05199, EC 2.7.1.193). Catalysed by N-acetylglucosamine PTS system EIICBA or EIICB component: AOA12_11710.
Chitobiose => N-Acetyl-D-glucosamine. Chitobiose + H2O <=> 2 N-Acetyl-D-glucosamine (R00022, EC 3.2.1.52). Catalysed by beta-N-acetylhexosaminidase: AOA12_21150; hexosaminidase: AOA12_04495.
alpha-D-Glucose 6-phosphate <=> beta-D-Fructose 6-phosphate (R02740, EC 5.3.1.9). Catalysed by glucose-6-phosphate isomerase: AOA12_17450.
alpha-D-Glucose 6-phosphate <=> D-Fructose 6-phosphate (R13199, EC 5.3.1.9). Catalysed by glucose-6-phosphate isomerase: AOA12_17450.
D-Glucose 1-phosphate <=> ADP-glucose. ATP + D-Glucose 1-phosphate <=> Diphosphate + ADP-glucose (R00948, EC 2.7.7.27). Catalysed by glucose-1-phosphate adenylyltransferase: AOA12_12670.
D-Glucose 1-phosphate => dTDP-glucose. dTTP + D-Glucose 1-phosphate <=> Diphosphate + dTDP-glucose (R02328, EC 2.7.7.24). Catalysed by glucose-1-phosphate thymidylyltransferase: AOA12_03750.
UDP-L-arabinose <=> UDP-L-arabinofuranose (R09009, EC 5.4.99.9). Catalysed by UDP-galactopyranose mutase: AOA12_05545.
Arabinan => L-Arabinose. Arabinan + H2O <=> Arabinan + L-Arabinose (R01762, EC 3.2.1.55). Catalysed by alpha-L-arabinofuranosidase: AOA12_16120.
D-Fructose => D-Fructose 6-phosphate. ATP + D-Fructose <=> ADP + D-Fructose 6-phosphate (R00760, EC 2.7.1.4). Catalysed by fructokinase: AOA12_17575.

The pathway described above: Amino sugar and nucleotide sugar metabolism - Microbacterium sp. No. 7
KEGG pathway mio00520
Class: Metabolism > Glycan biosynthesis and metabolism

Modules complete in this genome:
UDP-Glc biosynthesis, Glc => UDP-Glc (M00549)
UDP-Gal biosynthesis, Gal => UDP-Gal (M00554)
UDP-GlcNAc biosynthesis, prokaryotes, Fru-6P => UDP-GlcNAc (M00909)
UDP-MurNAc biosynthesis, Fru-6P => UDP-MurNAc (M00995)
UDP-Galf biosynthesis, UDP-Glc => UDP-Galf (M01004)
GDP-Man biosynthesis, Fru-6P => GDP-Man (M01000)
